Target: Hsd17b14
Organism: Mus musculus (translated from human by orthology)
Evidence: text mining, prediction, high-throughput screens or automatic expansion of pathway diagrams; not curated as such by hand
Identifier: E9Q3D4
Protein name: L-fucose dehydrogenase

Text-mined or predicted regulation:
1. Transcription factors without a cited paper, each regulates transcription of Hsd17b14: Cebpa, Ctcf, Egr1, Esr1, Ets1, Fos, Foxa1, Gata3, Mitf, Stat1, Tfap2c [PAZAR, DoRothEA confidence D]; Ep300 [ENCODE-distal]; Rad21 [ENCODE-proximal]; Sp4 [ReMap, DoRothEA confidence D]; Usf2 [ARACNe-GTEx, ReMap, DoRothEA confidence C]